EMBL GEMs Pararhizobium antarcticum 59: Exchange and demand reactions
Organism: Pararhizobium antarcticum 59
170 reactions.

Boundary reactions, extracellular space, both ways: D-Glucose; H2O; 2-Dehydro-D-gluconate; H+; 2-Phosphoglycolate; D-Glycerate 2-phosphate; L-Leucine; 3'-AMP; 3'-cmp; 3'-GMP; 3 Hydroxyphenylacetic acid; 3-Oxoadipate; 3-Phospho-D-glycerate; 3'-UMP; 4-Hydroxybenzaldehyde; 4-Hydroxybenzoate; L-Alanine; 4-Hydroxy-L-threonine; Chloride; Dextrin; L-Arabinose; Acetaldehyde; Acetate; Cis-Aconitate; Phosphate; Ammonium; Agmatine; L-Malate; L-Asparagine; D-Alanine; L-Glutamine; Glycine; L-Serine; L-Threonine; L-Arginine; Maltose; Maltotriose; N-Acetyl-D-glucosamine(anhydrous)N-Acetylmuramic acid; D Arabinose; Fe3+; L-Lysine; Ornithine; L-Aspartate; Arsenite; Arsenate; Potassium; L-Proline; Cellobiose; Methanol; Butanol; Butyrate (n-C4:0); Benzaldehyde; Benzoate; Calcium; Choline sulfate; Citrate; Magnesium; Mn2+; Co2+; Zinc; Succinate; Formate; Oxalate; CO2; P-Cresol; Cu2+; Cu+; O2; L-Glutamate; Decanoate (n-C10:0); D-Lactate; Deoxyribose; 1-deoxy-D-xylulose; Phosphoethanolamine KDO(2)-lipid (A); Ethanolamine; Ethanol; H2; Fe2+; Enterochelin; Fe-enterobactin; Formamide; D-Fructose; L-Fucose; Fumarate; Sn-Glycero-3-phosphocholine; Sn-Glycero-3-phospho-1-inositol; Glycerophosphoserine; D-Galactose; L-Galactonate; D-Galactonate; D Galactarate; D-Galactarate; Galactitol; D-Gluconate; D-Glucuronate; Glycerol 3-phosphate; Glycine betaine; Glycerol 2-phosphate; Glycerol; Guanine; Hydrogen sulfide; L-Histidine; 4-Hydroxyphenylacetate; Hypoxanthine; Taurine; Isobutyrate; Isocitrate; L-Isoleucine; Myo-Inositol; KDO(2)-lipid IV(A); Alpha L Arabinan; Lactose; D-Malate; Maltoheptaose; Maltotetraose; Mannotetraose; Two linked disacharide pentapeptide murein units (uncrosslinked, middle of chain); Two disacharide linked murein units, pentapeptide crosslinked tetrapeptide (A2pm->D-ala) (middle of chain); Three disacharide linked murein units (pentapeptide crosslinked tetrapeptide (A2pm->D-ala) tetrapeptide corsslinked tetrapeptide (A2pm->D-ala)) (middle of chain); Two disacharide linked murein units, tetrapeptide corsslinked tetrapeptide (A2pm->D-ala) (middle of chain); Three disacharide linked murein units (tetrapeptide crosslinked tetrapeptide (A2pm->D-ala) & tetrapeptide corsslinked tetrapeptide (A2pm->D-ala)) (middle of chain); Two linked disacharide pentapeptide and tetrapeptide murein units (uncrosslinked, middle of chain); Two linked disacharide tetrapeptide murein units (uncrosslinked, middle of chain); Two linked disacharide tetrapeptide and tripeptide murein units (uncrosslinked, middle of chain); Two linked disacharide pentapeptide and tripeptide murein units (uncrosslinked, middle of chain); Melibiose; L-Methionine; Molybdate; Nitrite; Nitrate; Nitric oxide; Oxaloacetate; Undecaprenyl diphosphate galactose-rhamnose-mannose-abequose-acetyl; Octanoate (n-C8:0); Orotate; Phenylacetic acid; Phthiocerol dimycocerosate A (Mtb); Propionate (n-C3:0); Phenylpropanoate; L-Prolinylglycine; Putrescine; Pyruvate; Sulfate; L-Valine; Raffinose; Ribitol; Spermidine; D-Ribose; L-Rhamnose; Salmochelin-S4-Fe-III.
Boundary reactions, extracellular space, both ways: Salmochelin-S4; D-Sorbitol; Shikimate; Sulfite; Sulfur; Sucrose; Tetrathionate; Thiamin; Toluene; Trehalose; Thiosulfate; Vanillin; D-Xylose.
Boundary reactions, cytosol, leaves the system: 2-Octaprenyl-6-hydroxyphenol; 4-Hydroxy-benzyl alcohol; 5'-deoxyribose; Heme O; Lipoate (protein bound); Molybdate; Siroheme.